Threonine biosynthesis in Listeria monocytogenes EGD-e

Genome GCF_000196035.1 (Bacilli); 2 of 3 orthologous groups present.

- ThrB, Homoserine kinase (COG0083; EC 2.7.1.39): lmo2545 (NP_466068.1, 288 aa)
  L-homoserine + ATP = O-phospho-L-homoserine + ADP + H(+)
- ThrC, Threonine synthase (COG0498; EC 4.2.3.1): lmo2546 (NP_466069.1, 351 aa)
  O-phospho-L-homoserine + H2O = L-threonine + phosphate
Not found in this genome: SrkA (COG2334)
